Paenibacillus sp. FSL R7-0331

Carbohydrate-active enzymes of this genome, by CAZy family (locus or protein name [GenBank protein]).
Taxonomy ID: 1536773
Lineage: cellular organisms; Bacteria; Bacillati; Bacillota; Bacilli; Caryophanales; Paenibacillaceae; Paenibacillus; unclassified Paenibacillus
Glycoside Hydrolases (GH) in 182 proteins; GlycosylTransferases (GT) in 62 proteins; Polysaccharide Lyases (PL) in 8 proteins; Carbohydrate Esterases (CE) in 19 proteins; Carbohydrate-Binding Modules (CBM) in 48 proteins

GH1
  R70331_11555 [AIQ52084.1]
  R70331_20655 [AIQ53700.1]
  R70331_22280 [AIQ53991.1]
  R70331_25275 [AIQ54504.1]
  R70331_06820 [AIQ51250.1]
  R70331_08740 [AIQ51591.1]
  R70331_10900 [AIQ51971.1]
GH2
  R70331_08055 [AIQ51466.1]
  R70331_11725 [AIQ52113.1]
  R70331_07830 [AIQ51428.1]
  R70331_03880 [AIQ50748.1]
  R70331_27980 [AIQ54953.1]
  R70331_22245 [AIQ53984.1]
  R70331_06885 [AIQ51262.1]
  R70331_06105 [AIQ51126.1]
  R70331_15120 [AIQ52714.1]
  R70331_24400 [AIQ54360.1]
  R70331_15405 [AIQ52765.1]
GH2+CBM32
  R70331_11965 [AIQ52150.1]
GH3
  R70331_13720 [AIQ52465.1]
  R70331_01010 [AIQ50264.1]
  R70331_14700 [AIQ52641.1]
  R70331_08350 [AIQ51519.1]
  R70331_11695 [AIQ52107.1]
  R70331_15995 [AIQ52873.1]
  R70331_07020 [AIQ51287.1]
  R70331_07820 [AIQ51426.1]
  R70331_15990 [AIQ52872.1]
  R70331_22970 [AIQ54109.1]
GH3+CBM6
  R70331_08335 [AIQ51517.1]
GH4
  R70331_09765 [AIQ51772.1]
  R70331_15985 [AIQ52871.1]
  R70331_28020 [AIQ54960.1]
GH5
  R70331_19215 [AIQ53446.1]
  R70331_15430 [AIQ52770.1]
GH5+CBM46
  R70331_25320 [AIQ54513.1]
GH8
  R70331_17560 [AIQ53155.1]
GH9
  R70331_12310 [AIQ52209.1]
GH10
  R70331_27115 [AIQ54809.1]
GH13
  R70331_22020 [AIQ53945.1]
  R70331_25190 [AIQ54487.1]
  R70331_17400 [AIQ53127.1]
  R70331_09700 [AIQ51759.1]
  R70331_22770 [AIQ54076.1]
  R70331_29955 [AIQ55290.1]
  R70331_26515 [AIQ54707.1]
GH13+CBM25+CBM25+CBM20
  R70331_10315 [AIQ51870.1]
GH16
  R70331_30910 [AIQ55455.1]
GH16+CBM13
  R70331_12090 [AIQ52172.1]
GH16+CBM56
  R70331_30945 [AIQ55462.1]
GH18
  R70331_27430 [AIQ54852.1]
  R70331_10870 [AIQ51965.1]
  R70331_30530 [AIQ55386.1]
GH20
  R70331_04575 [AIQ50869.1]
GH23
  R70331_10370 [AIQ51881.1]
  R70331_23605 [AIQ54213.1]
GH26
  R70331_04680 [AIQ50889.1]
  R70331_23120 [AIQ54130.1]
GH27
  R70331_08060 [AIQ51467.1]
  R70331_11980 [AIQ52152.1]
GH28
  R70331_22630 [AIQ54052.1]
  R70331_15735 [AIQ52829.1]
  R70331_08155 [AIQ51483.1]
  R70331_18780 [AIQ53379.1]
  R70331_26620 [AIQ54722.1]
GH29
  R70331_05350 [AIQ51002.1]
GH30
  R70331_01965 [AIQ50426.1]
  R70331_22955 [AIQ54107.1]
GH31
  R70331_08250 [AIQ51502.1]
  R70331_22000 [AIQ53941.1]
  R70331_04030 [AIQ50774.1]
  R70331_02265 [AIQ50475.1]
GH32
  R70331_23045 [AIQ54119.1]
  R70331_23050 [AIQ54120.1]
  R70331_07530 [AIQ51377.1]
  R70331_26690 [AIQ54736.1]
GH36
  R70331_03890 [AIQ50749.1]
  R70331_10050 [AIQ51819.1]
  R70331_07515 [AIQ51374.1]
  R70331_07540 [AIQ51379.1]
  R70331_08265 [AIQ51505.1]
GH38
  R70331_01065 [AIQ50270.1]
GH39
  R70331_07050 [AIQ51292.1]
GH42
  R70331_07440 [AIQ51361.1]
  R70331_04075 [AIQ50782.1]
  R70331_14670 [AIQ52636.1]
  R70331_17915 [AIQ53219.1]
  R70331_08745 [AIQ51592.1]
  R70331_12030 [AIQ52161.1]
  R70331_04095 [AIQ50785.1]
  R70331_16055 [AIQ52884.1]
GH43
  R70331_22625 [AIQ54051.1]
  R70331_06850 [AIQ51255.1]
  R70331_08550 [AIQ51557.1]
  R70331_22615 [AIQ54049.1]
  R70331_13605 [AIQ52444.1]
  R70331_08125 [AIQ51479.1]
GH43+CBM61
  R70331_11775 [AIQ52122.1]
GH43+CBM91
  R70331_09555 [AIQ51737.1]
  R70331_06855 [AIQ51256.1]
  R70331_08180 [AIQ51488.1]
  R70331_27120 [AIQ54810.1]
  R70331_18770 [AIQ53377.1]
  R70331_12035 [AIQ52162.1]
  R70331_15730 [AIQ52828.1]
  R70331_07475 [AIQ51367.1]
  R70331_11700 [AIQ52108.1]
GH43+GH43
  R70331_08120 [AIQ51478.1]
GH48+CBM3
  R70331_24150 [AIQ54317.1]
GH50
  R70331_21950 [AIQ53931.1]
GH51
  R70331_08115 [AIQ51477.1]
  R70331_09225 [AIQ51681.1]
  R70331_12220 [AIQ52192.1]
  R70331_01040 [AIQ50267.1]
  R70331_08545 [AIQ51556.1]
GH52
  R70331_22265 [AIQ53988.1]
GH65
  R70331_21630 [AIQ53874.1]
  R70331_21635 [AIQ53875.1]
  R70331_30135 [AIQ55317.1]
  R70331_09705 [AIQ51760.1]
GH67
  R70331_22260 [AIQ53987.1]
GH73
  R70331_14230 [AIQ52557.1]
GH78
  R70331_07040 [AIQ51290.1]
  R70331_07590 [AIQ51389.1]
  R70331_08080 [AIQ51471.1]
  R70331_11715 [AIQ52111.1]
GH88
  R70331_15725 [AIQ52827.1]
  R70331_24370 [AIQ54355.1]
  R70331_22430 [AIQ54019.1]
GH94
  R70331_12680 [AIQ52278.1]
  R70331_24395 [AIQ54359.1]
  R70331_13725 [AIQ52466.1]
  R70331_07725 [AIQ51409.1]
  R70331_09425 [AIQ51715.1]
GH95
  R70331_08100 [AIQ51474.1]
  R70331_27660 [AIQ54894.1]
  R70331_07435 [AIQ51360.1]
GH105
  R70331_11805 [AIQ52128.1]
  R70331_18785 [AIQ53380.1]
  R70331_03420 [AIQ50680.1]
  R70331_06100 [AIQ51125.1]
  R70331_09580 [AIQ51740.1]
  R70331_26625 [AIQ54723.1]
  R70331_08145 [AIQ51481.1]
  R70331_01070 [AIQ50271.1]
GH106
  R70331_07585 [AIQ51388.1]
  R70331_22285 [AIQ53992.1]
GH112
  R70331_03425 [AIQ50681.1]
GH113
  R70331_08920 [AIQ51627.1]
  R70331_16755 [AIQ53005.1]
GH115
  R70331_21015 [AIQ53763.1]
GH121
  R70331_15815 [AIQ52843.1]
GH126
  R70331_30310 [AIQ55349.1]
GH127
  R70331_12670 [AIQ52276.1]
GH130
  R70331_16230 [AIQ52916.1]
  R70331_22850 [AIQ54089.1]
  R70331_16205 [AIQ52911.1]
  R70331_08910 [AIQ51625.1]
  R70331_22830 [AIQ54085.1]
GH146
  R70331_25265 [AIQ54502.1]
GH151
  R70331_24455 [AIQ54369.1]
GH154
  R70331_22440 [AIQ54021.1]
  R70331_22425 [AIQ54018.1]
GH159
  R70331_22610 [AIQ54048.1]
GH161
  R70331_01970 [AIQ50427.1]
GT2
  R70331_28740 [AIQ55079.1]
  R70331_07840 [AIQ51430.1]
  R70331_30295 [AIQ55346.1]
  R70331_04620 [AIQ50878.1]
  R70331_27030 [AIQ54794.1]
  R70331_29140 [AIQ55152.1]
  R70331_02850 [AIQ50580.1]
  R70331_28765 [AIQ55084.1]
  R70331_26040 (fragment) [AIQ54625.1]
  R70331_06255 [AIQ51154.1]
  R70331_25875 [AIQ54598.1]
  R70331_26545 [AIQ54711.1]
  R70331_09645 [AIQ51751.1]
  R70331_09985 (probable fragment) [AIQ51808.1]
  R70331_25865 [AIQ54596.1]
  R70331_15615 [AIQ52806.1]
  R70331_26560 [AIQ54712.1]
  R70331_02535 [AIQ50523.1]
  R70331_04645 [AIQ50883.1]
  R70331_26050 [AIQ54626.1]
  R70331_06365 [AIQ51175.1]
  R70331_29460 [AIQ55211.1]
  R70331_10570 [AIQ51912.1]
  R70331_24890 [AIQ54438.1]
  R70331_01175 [AIQ50288.1]
GT2+GTnc
  R70331_28830 [AIQ55096.1]
GT4
  R70331_11360 [AIQ52054.1]
  R70331_04660 [AIQ50886.1]
  R70331_15620 [AIQ52807.1]
  R70331_10745 [AIQ51940.1]
  R70331_04655 [AIQ50885.1]
  R70331_01455 [AIQ50336.1]
  R70331_20245 [AIQ53624.1]
  R70331_04650 [AIQ50884.1]
  R70331_25860 [AIQ54595.1]
  R70331_25855 [AIQ54594.1]
  R70331_24875 [AIQ54435.1]
  R70331_24680 [AIQ54402.1]
  R70331_24690 (fragment) [AIQ54403.1]
GT4+GT2
  R70331_29135 [AIQ55151.1]
GT5
  R70331_16970 [AIQ53046.1]
GT26
  R70331_04630 [AIQ50880.1]
  R70331_29260 [AIQ55173.1]
GT28
  R70331_23435 [AIQ54180.1]
  R70331_06355 [AIQ51173.1]
  R70331_04795 [AIQ50911.1]
GT35
  R70331_03785 [AIQ50731.1]
  R70331_02565 [AIQ50529.1]
GT39
  R70331_02845 [AIQ50579.1]
GT51
  R70331_00545 [AIQ50190.1]
  R70331_17320 [AIQ53113.1]
GT119
  R70331_23440 [AIQ54181.1]
  R70331_12965 [AIQ52324.1]
  R70331_29425 [AIQ55204.1]
  R70331_29420 [AIQ55203.1]
GT121
  R70331_04625 [AIQ50879.1]
  R70331_04635 [AIQ50881.1]
GT122
  R70331_24880 [AIQ54436.1]
GTnc+GT2
  R70331_01320 [AIQ50309.1]
PL1+CBM77
  R70331_00965 [AIQ50255.1]
PL9
  R70331_16045 [AIQ52882.1]
PL11+CE12+CE12
  R70331_15930 [AIQ52861.1]
PL26
  R70331_08770 [AIQ51597.1]
  R70331_08150 [AIQ51482.1]
PL33
  R70331_22435 [AIQ54020.1]
PL42
  R70331_16350 [AIQ52938.1]
PLnc
  R70331_08785 (fragment) [AIQ51600.1]
CE2
  R70331_30615 [AIQ55402.1]
  R70331_07980 [AIQ51454.1]
CE4
  R70331_04765 [AIQ50905.1]
  R70331_08940 [AIQ51630.1]
  R70331_16915 [AIQ53036.1]
  R70331_02805 [AIQ50572.1]
  R70331_04415 [AIQ50840.1]
  R70331_28275 [AIQ54991.1]
  R70331_18250 [AIQ53280.1]
CE7
  R70331_09605 [AIQ51745.1]
  R70331_16235 [AIQ52917.1]
CE8
  R70331_09570 [AIQ51738.1]
  R70331_21890 [AIQ53921.1]
  R70331_18790 [AIQ53381.1]
CE9
  R70331_25845 [AIQ54592.1]
CE12
  R70331_26200 [AIQ54650.1]
  R70331_12000 [AIQ52156.1]
CE14
  R70331_20250 [AIQ53625.1]
CBM12+GH23
  R70331_03265 [AIQ50653.1]
CBM13+GH43
  R70331_07550 [AIQ51381.1]
CBM22+CBM22+GH10+CBM9
  R70331_08830 [AIQ51609.1]
CBM32
  R70331_04685 [AIQ50890.1]
CBM32+CBM32+GH87
  R70331_16450 [AIQ52957.1]
CBM32+CBM35+CBM32+GH87
  R70331_12430 [AIQ52229.1]
CBM34+GH13
  R70331_07990 [AIQ51456.1]
  R70331_09725 [AIQ51764.1]
  R70331_16950 [AIQ53043.1]
  R70331_15185 [AIQ52726.1]
CBM35+CBM26+GH13
  R70331_16445 [AIQ52956.1]
CBM35+CBM32+GH87
  R70331_04215 [AIQ50809.1]
CBM35+GH26+CBM3
  R70331_18850 [AIQ53393.1]
CBM41+CBM41+CBM48+GH13+CBM41+GH13
  R70331_09720 [AIQ51763.1]
CBM48+GH13
  R70331_16975 [AIQ53047.1]
  R70331_01475 [AIQ50340.1]
CBM48+GH13+CBM41
  R70331_09045 [AIQ51651.1]
CBM50
  R70331_31165 [AIQ55501.1]
  R70331_16920 [AIQ53037.1]
CBM50+CBM50
  R70331_11075 [AIQ52000.1]
CBM54
  R70331_10275 [AIQ51862.1]
CBM56+GH64
  R70331_14820 [AIQ52663.1]